One subsystem of AGORA2 Eubacterium infirmum F0142, a genome-scale metabolic model of Eubacterium infirmum F0142, version 2.01: 7 reactions and 8 genes.

1. N-acetyl-L,L-diaminopimelate deacetylase, EC 3.5.1.47
   H2O + N6-Acetyl-LL-2,6-diaminoheptanedioate <-> LL-2,6-Diaminoheptanedioate + Acetate  (cytosol)
   Genes: HMPREF0380_RS06540 or HMPREF0380_RS02475
   MetaNetX MNXR6536

2. diaminopimelate epimerase, EC 5.1.1.7
   LL-2,6-Diaminoheptanedioate <-> meso-2,6-Diaminoheptanedioate  (cytosol)
   Genes: HMPREF0380_RS04460
   MetaNetX MNXR1432

3. diaminopimelate decarboxylase, EC 4.1.1.20
   meso-2,6-Diaminoheptanedioate + H+ -> CO2 + L-lysine  (cytosol)
   Genes: HMPREF0380_RS04465
   MetaNetX MNXR1430

4. Lysine 2,3-aminomutase (EC 5.4.3.2)
   L-lysine <-> (3S)-3,6-Diaminohexanoate  (cytosol)
   Genes: HMPREF0380_RS03625
   MetaNetX MNXR3345

5. (3S)-3,6-Diaminohexanoate 5,6-aminomutase, EC 5.4.3.3
   (3S)-3,6-Diaminohexanoate <-> (3S,5S)-3,5-Diaminocaproate  (cytosol)
   Genes: HMPREF0380_RS03645 or HMPREF0380_RS03640
   MetaNetX MNXR6765

6. lysine decarboxylase, EC 4.1.1.18
   H+ + L-lysine -> 1,5-Diaminopentane + CO2  (cytosol)
   Genes: HMPREF0380_RS00485
   MetaNetX MNXR3346

7. L-2-Amino-6-oxopimelate conversion to 2,3,4,5-Tetrahydrodipicolinate (spontaneous)
   L-2-Amino-6-oxopimelate -> H2O + H+ + 2,3,4,5-Tetrahydrodipicolinate  (cytosol)
   MetaNetX MNXR15641

Subsystem: Lysine metabolism